2029117.3 (emmamglass/ProbioticsAndWomensHealth): Butanoate metabolism
Organism: Vandammella animalimorsus
7 reactions and 10 genes.
The model file names no subsystems; reactions are grouped by the subsystem or pathway that their identifiers have in BiGG, VMH, KEGG or MetaCyc, so a group may be only a fragment of its pathway.
The model names genes by KEGG entries, such as hee:hmeg3_19560. These are probably homologs, not this organism's own genes.

reaction | equation | compartment | EC | gene rule | PMID
butanal dehydrogenase | Butanal + NAD + CoA <-> NADH + H+ + Butyryl-CoA | cytosol | 1.2.1.10, 1.2.1.57, 1.2.1.87 | hee:hmeg3_19560 | -
(S,S)-Butane-2,3-diol:NAD+ oxidoreductase | (S,S)-2,3-Butanediol + NAD <-> NADH + H+ + ACTN | cytosol | 1.1.1.76 | cui:AFK65_09955 or aaa:Acav_0173 or bpar:BN117_2502 | -
Acetoin:NAD+ oxidoreductase | ACTN + NAD <-> DTYL + NADH + H+ | cytosol | 1.1.1.-, 1.1.1.304, 1.1.1.5 | cui:AFK65_09955 or aaa:Acav_0173 or bpar:BN117_2502 | -
Acetoacetate:CoA ligase (AMP-forming) | ATP + CoA + Acetoacetate -> PPi + AMP + H+ + Acetoacetyl-CoA | cytosol | 6.2.1.16 | cmb:CSW64_13070 or adn:Alide_0089 | -
4-Hydroxybutanoate:NAD+ oxidoreductase | NADH + H+ + 4-Oxobutanoate <-> NAD + 4-Hydroxybutanoate | cytosol | 1.1.1.61, 1.2.1.16 | dac:Daci_3383 | -
RXN-8889 | 4-Hydroxybutanoate + Acetyl-CoA <-> Acetate + 4-Hydroxybutyryl-CoA | cytosol | 2.8.3.- | oto:ADJ79_02530 or loki:Lokiarch_19060 | -
Maleate cis-trans-isomerase | Maleate <-> Fumarate | cytosol | 5.2.1.1 | boj:CBF45_09660 | -

Genes: oto:ADJ79_02530, loki:Lokiarch_19060, hee:hmeg3_19560, cui:AFK65_09955, aaa:Acav_0173, bpar:BN117_2502, cmb:CSW64_13070, adn:Alide_0089, dac:Daci_3383, boj:CBF45_09660